Organism: Micromonospora cremea. Proteins placed by automatic annotation (unreviewed entries).

Member: glutamate--cysteine ligase (EC 6.3.2.2). Genes: egtA (SAMN04489832_1749, A0A1N5VN28)
  L-cysteine + L-glutamate + ATP = gamma-L-glutamyl-L-cysteine + ADP + phosphate + H(+) [RHEA:13285]
Member: L-histidine N(alpha)-methyltransferase (EC 2.1.1.44). Genes: egtD (SAMN04489832_1746, A0A1N5VN90)
  L-histidine + 3 S-adenosyl-L-methionine = hercynine + 3 S-adenosyl-L-homocysteine + 3 H(+) [RHEA:38471]
Member: gamma-glutamyl hercynylcysteine S-oxide synthase (EC 1.14.99.50). Genes: egtB (SAMN04489832_1748, A0A1N5VN09)
  gamma-L-glutamyl-L-cysteine + hercynine + O2 = gamma-L-glutamyl-hercynylcysteine S-oxide + H2O [RHEA:42672]
Member: gamma-glutamyl hercynylcysteine S-oxide hydrolase (EC 3.5.1.118). Genes: egtC (SAMN04489832_1747, A0A1N5VMZ0)
  gamma-L-glutamyl-hercynylcysteine S-oxide + H2O = S-(hercyn-2-yl)-L-cysteine S-oxide + L-glutamate [RHEA:42684]

Pathway: ergothioneine biosynthesis (amino-acid biosynthesis) in Micromonospora cremea.
